# Protein biosynthesis > organelle machinery > translation termination > peptide chain release factor (PrfA)

Organism: Lupinus albus
Source: MapMan bin assignment (PLAZA 5.0)

Genes assigned to this bin (2):
- Lalb_Chr18g0046441
- Lalb_Chr18g0047301

Identifier: 17.7.5.1
Parent bin: Protein biosynthesis > organelle machinery > translation termination
